Organism: Pseudoxanthomonas spadix BD-a59, genome GCF_000233915.3 (Gammaproteobacteria); 7 of 11 orthologous groups of one pathway present.

- SsnA, Cytosine deaminase (COG0402; EC 3.5.4.1): DSC_RS07100 (WP_014160469.1, 448 aa)
- Upp, Uracil phosphoribosyltransferase (COG0035; EC 2.4.2.9): DSC_RS05275 (WP_014160103.1, 210 aa)
- DeoA, Thymidine phosphorylase (COG0213; EC 2.4.2.4): DSC_RS02735 (WP_014159592.1, 508 aa)
- NrdB, Ribonucleotide reductase beta subunit (COG0208; EC 1.17.4.1): DSC_RS15320 (WP_043290783.1, 339 aa)
- NrdA, Ribonucleotide reductase alpha subunit (COG0209; EC 1.17.4.1): DSC_RS12850 (WP_014161610.1, 717 aa), DSC_RS15325 (WP_043290785.1, 812 aa)
- Tdk, Thymidine kinase (COG1435; EC 2.7.1.21): DSC_RS00385 (WP_014159106.1, 206 aa)
- URH1, Pyrimidine-specific ribonucleoside hydrolase (COG1957; EC 3.2.2.8): DSC_RS02445 (WP_014159534.1, 381 aa), DSC_RS12345 (WP_014161503.1, 312 aa)
Not found in this genome: Cdd (COG0295), PyrR (COG2065), Udk (COG0572), Udp (COG2820)

Pathway or system: Pyrimidine salvage.
